Organism: Streptococcus pneumoniae D39
Source: SPNE373153Cyc 17.0 (computationally predicted pathway/genome database)

Steps:
1. UDP-N-acetyl-α-D-glucosamine + phosphoenolpyruvate => UDP-N-acetyl-α-D-glucosamine-enolpyruvate + phosphate (EC 2.5.1.7)
   enzyme: UDP-N-acetylglucosamine 1-carboxyvinyltransferase, encoded by murA-1 (SPD_0967), murA-2 (SPD_1764); located in cytoplasm
2. H+ + NADPH + UDP-N-acetyl-α-D-glucosamine-enolpyruvate => NADP+ + UDP-N-α-D-acetylmuramate (EC 1.1.1.158)
   enzyme: UDP-N-acetylenolpyruvoylglucosamine reductase, encoded by murB (SPD_1222); located in cytoplasm
3. L-alanine + UDP-N-α-D-acetylmuramate + ATP => H+ + UDP-N-acetylmuramyl-L-Ala + phosphate + ADP (EC 6.3.2.8)
   enzyme: UDP-N-acetylmuramate--L-alanine ligase, encoded by murC (SPD_1349); located in cytoplasm
4. L-glutamate => D-glutamate (EC 5.1.1.3)
   enzyme: glutamate racemase, encoded by murI (SPD_1661); located in cytoplasm
5. UDP-N-acetylmuramyl-L-Ala + D-glutamate + ATP => H+ + UDP-N-acetylmuramoyl-L-alanyl-D-glutamate + phosphate + ADP (EC 6.3.2.9)
   enzyme: UDP-N-acetylmuramoyl-L-alanyl-D-glutamate synthetase, encoded by murD (SPD_0598); located in cytoplasm
   follows step 3
6. UDP-N-acetylmuramoyl-L-alanyl-D-glutamate + meso-diaminopimelate + ATP => H+ + UDP-N-acetylmuramoyl-L-alanyl-D-glutamyl-meso-2,6-diaminopimelate + phosphate + ADP (EC 6.3.2.13)
   enzyme: UDP-N-acetylmuramoylalanyl-D-glutamate--L-lysine ligase, encoded by murE (SPD_1359); located in cytoplasm
7. 2 D-alanine + ATP => H+ + D-alanyl-D-alanine + phosphate + ADP (EC 6.3.2.4)
   enzyme: D-alanyl-alanine synthetase A, encoded by ddl (SPD_1484); located in cytoplasm
8. UDP-N-acetylmuramoyl-L-alanyl-D-glutamyl-meso-2,6-diaminopimelate + D-alanyl-D-alanine + ATP => H+ + UDP-N-acetylmuramoyl-L-alanyl-D-glutamyl-meso-2,6-diaminopimelyl-D-alanyl-D-alanine + phosphate + ADP (EC 6.3.2.10)
   enzyme: UDP-N-acetylmuramoylalanyl-D-glutamyl-2,6- diaminopimelate--D-alanyl-D-alanine ligase, encoded by murF (SPD_1483); located in cytoplasm
   follows step 6

Genes (9): murA-1, murA-2, murB, murC, murI, murD, murE, ddl, murF

This is the pathway UDP-N-acetylmuramoyl-pentapeptide biosynthesis III (meso-DAP-containing)

Identifier: PWY-6387
Pathway class: UDP-N-Acetylmuramoyl-Pentapeptide Biosynthesis
Part of: peptidoglycan biosynthesis III (mycobacteria); peptidoglycan biosynthesis I (meso-diaminopimelate containing)
Linked pathways: L-alanine -> alanine biosynthesis I; meso-diaminopimelate -> lysine biosynthesis I; D-alanine -> alanine biosynthesis I; UDP-N-acetyl-α-D-glucosamine -> UDP-N-acetyl-D-glucosamine biosynthesis I
Evidence: computational
